L-histidine degradation into L-glutamate in Psychroserpens burtonensis

Class: Amino-acid degradation. Proteins placed by automatic annotation (unreviewed entries).

Sub-pathway: N-formimidoyl-L-glutamate from L-histidine
Step 1 of 3: histidine ammonia-lyase (EC 4.3.1.3). Genes: hutH (ES692_01525, A0A5C7BFJ3)
  L-histidine = trans-urocanate + NH4(+) [RHEA:21232]
Step 2 of 3: urocanate hydratase (EC 4.2.1.49). Genes: ES692_08460 (A0A5C7BA20)
  4-imidazolone-5-propanoate = trans-urocanate + H2O [RHEA:13101]
Step 3 of 3: imidazolonepropionase (EC 3.5.2.7). Genes: hutI (ES692_09940, A0A5C7BAT5)
  4-imidazolone-5-propanoate + H2O = N-formimidoyl-L-glutamate [RHEA:23660]
